# Tyrosine metabolism - Flavobacterium anhuiense
KEGG pathway fjg00350
Organism: Flavobacterium anhuiense (Prokaryotes > Bacteria > Bacteroidota > Flavobacterium)
The steps and any description are KEGG's general ones. This genome's genes are matched to them by orthology.
Class: Metabolism > Amino acid metabolism

Tyrosine degradation, tyrosine => homogentisate (module M00044, partly present)
1) L-Tyrosine <=> 3-(4-Hydroxyphenyl)pyruvate. L-Tyrosine + 2-Oxoglutarate <=> 3-(4-Hydroxyphenyl)pyruvate + L-Glutamate (R00734, EC 2.6.1.1, 2.6.1.9). Catalysed by aspartate aminotransferase: aspC (BB050_00370), BB050_00860; histidinol-phosphate aminotransferase: hisC (BB050_03786).
2) 3-(4-Hydroxyphenyl)pyruvate => Homogentisate. 3-(4-Hydroxyphenyl)pyruvate + Oxygen <=> Homogentisate + CO2 (R02521, EC 1.13.11.27). Catalysed by 4-hydroxyphenylpyruvate dioxygenase: hpd (BB050_01832).
3) Homogentisate => 4-Maleylacetoacetate. Homogentisate + Oxygen <=> 4-Maleylacetoacetate (R02519, EC 1.13.11.5). Catalysed by homogentisate 1,2-dioxygenase: hmgA (BB050_01833).
4) 4-Maleylacetoacetate => 4-Fumarylacetoacetate. Reaction R03181. No gene is listed for this step.
5) 4-Fumarylacetoacetate => Acetoacetate + Fumarate. Acetoacetate + Fumarate <=> 4-Fumarylacetoacetate + H2O (R01364, EC 3.7.1.2). Catalysed by fumarylacetoacetase: BB050_04234.

Further reactions
* 5-Carboxymethyl-2-hydroxymuconate <=> 5-Carboxy-2-oxohept-3-enedioate (R04379, EC 5.3.3.10). Catalysed by 5-carboxymethyl-2-hydroxymuconate isomerase: BB050_04219.
* 3,4-Dihydroxyphenylethyleneglycol <=> 3,4-Dihydroxymandelaldehyde. 3,4-Dihydroxyphenylethyleneglycol + NAD+ <=> 3,4-Dihydroxymandelaldehyde + NADH + H+ (R04880, EC 1.1.1.1). Catalysed by alcohol dehydrogenase, propanol-preferring: adh (BB050_03543).
